Glycolysis / Gluconeogenesis - Ceratosolen solmsi marchali (fig wasp)
KEGG pathway csol00010
Organism: Ceratosolen solmsi marchali (fig wasp) (Eukaryotes > Animals > Insects > Hymenoptera)
Projected from a reference pathway through KEGG orthologs, so not all of it need apply to this organism.
Class: Metabolism > Carbohydrate metabolism

Pyruvate oxidation, pyruvate => acetyl-CoA (module M00307, complete in this genome)
1) Pyruvate + Thiamin diphosphate => 2-(alpha-Hydroxyethyl)thiamine diphosphate. Pyruvate + Thiamin diphosphate <=> 2-(alpha-Hydroxyethyl)thiamine diphosphate + CO2 (R00014, EC 1.2.4.1). Catalysed by pyruvate dehydrogenase E1 component subunit alpha: 105368462, 105365036; pyruvate dehydrogenase E1 component subunit beta: Pdhb (105362129), 105364193.
2) 2-(alpha-Hydroxyethyl)thiamine diphosphate + Enzyme N6-(lipoyl)lysine <=> [Dihydrolipoyllysine-residue acetyltransferase] S-acetyldihydrolipoyllysine + Thiamin diphosphate (R03270, EC 1.2.4.1). Catalysed by pyruvate dehydrogenase E1 component subunit alpha: 105368462, 105365036; pyruvate dehydrogenase E1 component subunit beta: Pdhb, 105364193.
3) [Dihydrolipoyllysine-residue acetyltransferase] S-acetyldihydrolipoyllysine <=> Acetyl-CoA + Enzyme N6-(dihydrolipoyl)lysine. Acetyl-CoA + Enzyme N6-(dihydrolipoyl)lysine <=> CoA + [Dihydrolipoyllysine-residue acetyltransferase] S-acetyldihydrolipoyllysine (R02569, EC 2.3.1.12). Catalysed by pyruvate dehydrogenase E2 component (dihydrolipoyllysine-residue acetyltransferase): muc (105362048).
Alternative to steps 1-3: Pyruvate => Acetyl-CoA. Pyruvate + CoA + NAD+ <=> Acetyl-CoA + CO2 + NADH + H+ (R00209, EC 1.2.1.104). Catalysed by pyruvate dehydrogenase E1 component subunit alpha: 105368462, 105365036; pyruvate dehydrogenase E1 component subunit beta: Pdhb, 105364193; dihydrolipoyl dehydrogenase: 105360604; pyruvate dehydrogenase E2 component (dihydrolipoyllysine-residue acetyltransferase): muc.
4) Enzyme N6-(dihydrolipoyl)lysine <=> Enzyme N6-(lipoyl)lysine. Enzyme N6-(dihydrolipoyl)lysine + NAD+ <=> Enzyme N6-(lipoyl)lysine + NADH + H+ (R07618, EC 1.8.1.4). Catalysed by dihydrolipoyl dehydrogenase: 105360604.

Glycolysis (Embden-Meyerhof pathway), glucose => pyruvate (module M00001, partly present)
1) alpha-D-Glucose => alpha-D-Glucose 6-phosphate. ATP + alpha-D-Glucose <=> ADP + alpha-D-Glucose 6-phosphate (R01786, EC 2.7.1.1). Catalysed by hexokinase: Hex-A (105368881). Alternatively: alpha-D-Glucose + ADP <=> alpha-D-Glucose 6-phosphate + AMP (R09085, EC 2.7.1.147). Catalysed by ADP-dependent glucokinase: 105367804.
2) alpha-D-Glucose 6-phosphate <=> D-Fructose 6-phosphate (R13199, EC 5.3.1.9). Catalysed by glucose-6-phosphate isomerase: Pgi (105367258).
3) D-Fructose 6-phosphate => D-Fructose 1,6-bisphosphate. ATP + D-Fructose 6-phosphate <=> ADP + D-Fructose 1,6-bisphosphate (R00756, EC 2.7.1.11). Catalysed by 6-phosphofructokinase 1: Pfk (105363131).
4) D-Fructose 1,6-bisphosphate <=> Glycerone phosphate + D-Glyceraldehyde 3-phosphate (R01068, EC 4.1.2.13). Catalysed by fructose-bisphosphate aldolase, class I: Ald1 (105362574).
5) Glycerone phosphate <=> D-Glyceraldehyde 3-phosphate. D-Glyceraldehyde 3-phosphate <=> Glycerone phosphate (R01015, EC 5.3.1.1). Catalysed by triosephosphate isomerase (TIM): Tpi (105365886).
6) D-Glyceraldehyde 3-phosphate <=> 3-Phospho-D-glyceroyl phosphate. Reaction R01061 or R01063. No gene is listed for this step.
7) 3-Phospho-D-glyceroyl phosphate <=> 3-Phospho-D-glycerate. ATP + 3-Phospho-D-glycerate <=> ADP + 3-Phospho-D-glyceroyl phosphate (R01512, EC 2.7.2.3). Catalysed by phosphoglycerate kinase: Pgk (105363262).
8) 3-Phospho-D-glycerate <=> 2-Phospho-D-glycerate. 2-Phospho-D-glycerate <=> 3-Phospho-D-glycerate (R01518, EC 5.4.2.11). Catalysed by 2,3-bisphosphoglycerate-dependent phosphoglycerate mutase: Pglym78 (105367887).
9) 2-Phospho-D-glycerate <=> Phosphoenolpyruvate. 2-Phospho-D-glycerate <=> Phosphoenolpyruvate + H2O (R00658, EC 4.2.1.11). Catalysed by enolase 1/2/3: Eno (105365546), 105360320, 105367008.
10) Phosphoenolpyruvate => Pyruvate. ATP + Pyruvate <=> ADP + Phosphoenolpyruvate (R00200, EC 2.7.1.40). Catalysed by pyruvate kinase: 105360972.

Gluconeogenesis, oxaloacetate => fructose-6P (module M00003, partly present)
1) Oxaloacetate => Phosphoenolpyruvate. GTP + Oxaloacetate <=> GDP + Phosphoenolpyruvate + CO2 (R00431, EC 4.1.1.32). Catalysed by phosphoenolpyruvate carboxykinase (GTP): 105360529. Alternatively: ITP + Oxaloacetate <=> IDP + Phosphoenolpyruvate + CO2 (R00726, EC 4.1.1.32). Catalysed by phosphoenolpyruvate carboxykinase (GTP): 105360529.
2) Phosphoenolpyruvate <=> 2-Phospho-D-glycerate. Reaction R00658 (Eno, 105360320, 105367008), as in step 9 of module M00001.
3) 2-Phospho-D-glycerate <=> 3-Phospho-D-glycerate. Reaction R01518 (Pglym78), as in step 8 of module M00001.
4) 3-Phospho-D-glycerate <=> 3-Phospho-D-glyceroyl phosphate. Reaction R01512 (Pgk), as in step 7 of module M00001.
5) 3-Phospho-D-glyceroyl phosphate <=> D-Glyceraldehyde 3-phosphate. Reaction R01061 or R01063. No gene is listed for this step.
6) D-Glyceraldehyde 3-phosphate <=> Glycerone phosphate. Reaction R01015 (Tpi), as in step 5 of module M00001.
7) Glycerone phosphate + D-Glyceraldehyde 3-phosphate <=> D-Fructose 1,6-bisphosphate. Reaction R01068 (Ald1), as in step 4 of module M00001.
8) D-Fructose 1,6-bisphosphate => D-Fructose 6-phosphate. D-Fructose 1,6-bisphosphate + H2O <=> D-Fructose 6-phosphate + Orthophosphate (R00762, EC 3.1.3.11). Catalysed by fructose-1,6-bisphosphatase I: fbp (105368192).

Further reactions
alpha-D-Glucose <=> beta-D-Glucose (R01602, EC 5.1.3.3). Catalysed by aldose 1-epimerase: 105368355, 105361689.
beta-D-Glucose => beta-D-Glucose 6-phosphate. ATP + beta-D-Glucose <=> ADP + beta-D-Glucose 6-phosphate (R01600, EC 2.7.1.1). Catalysed by hexokinase: Hex-A.
beta-D-Glucose <=> beta-D-Glucose 6-phosphate. beta-D-Glucose + ADP <=> beta-D-Glucose 6-phosphate + AMP (R09086, EC 2.7.1.147). Catalysed by ADP-dependent glucokinase: 105367804.
alpha-D-Glucose 6-phosphate <=> beta-D-Glucose 6-phosphate (R02739, EC 5.1.3.15, 5.3.1.9). Catalysed by glucose-6-phosphate 1-epimerase: 105359211; glucose-6-phosphate isomerase: Pgi.
alpha-D-Glucose 6-phosphate <=> beta-D-Fructose 6-phosphate (R02740, EC 5.3.1.9). Catalysed by glucose-6-phosphate isomerase: Pgi.
2,3-Bisphospho-D-glycerate => 2-Phospho-D-glycerate. 2,3-Bisphospho-D-glycerate + H2O <=> 2-Phospho-D-glycerate + Orthophosphate (R09532, EC 3.1.3.80). Catalysed by multiple inositol-polyphosphate phosphatase / 2,3-bisphosphoglycerate 3-phosphatase: 105365340, 105365831, 105361412.
Acetate => Acetyl-CoA. ATP + Acetate + CoA <=> AMP + Diphosphate + Acetyl-CoA (R00235, EC 6.2.1.1). Catalysed by acetyl-CoA synthetase: AcCoAS (105360321).
Acetaldehyde <=> Acetate. Acetaldehyde + NAD+ + H2O <=> Acetate + NADH + H+ (R00710, EC 1.2.1.3). Catalysed by aldehyde dehydrogenase (NAD+): Aldh-III (105365990), Aldh (105363806), 105362794, 105362795; aldehyde dehydrogenase family 7 member A1: Aldh7A1 (105366902).
(S)-Lactate <=> Pyruvate. (S)-Lactate + NAD+ <=> Pyruvate + NADH + H+ (R00703, EC 1.1.1.27). Catalysed by L-lactate dehydrogenase: 105360209.
Ethanol <=> Acetaldehyde. Ethanol + NADP+ <=> Acetaldehyde + NADPH + H+ (R00746, EC 1.1.1.2). Catalysed by alcohol dehydrogenase (NADP+): 105364913, 105364672, 105366761, 105360869.
Ethanol <=> Acetaldehyde. Ethanol + NAD+ <=> Acetaldehyde + NADH + H+ (R00754, EC 1.1.1.1). Catalysed by S-(hydroxymethyl)glutathione dehydrogenase / alcohol dehydrogenase: Fdh (105366135).
D-Glucose 1-phosphate <=> alpha-D-Glucose 6-phosphate (R00959, EC 5.4.2.2). Catalysed by phosphoglucomutase: Pgm1 (105362302); phosphoglucomutase / phosphopentomutase: Pgm2a (105366033).

Other genes on the map
105364934: dihydrolipoyllysine-residue acetyltransferase component of pyruvate dehydrogenase complex, mitochondrial-like [K13997]

Modules complete in this genome
Pyruvate oxidation, pyruvate => acetyl-CoA (M00307)
